Organism: Vreelandella salicampi. Proteins placed by automatic annotation (unreviewed entries).

Sub-pathway: pyridoxal 5'-phosphate from pyridoxine 5'-phosphate
Step 1 of 1: pyridoxal 5'-phosphate synthase (EC 1.4.3.5). Genes: pdxH (HZS81_08540, A0A7Z0LKS7)
  pyridoxine 5'-phosphate + O2 = pyridoxal 5'-phosphate + H2O2 [RHEA:15149]
  pyridoxamine 5'-phosphate + O2 + H2O = pyridoxal 5'-phosphate + H2O2 + NH4(+) [RHEA:15817]

Pathway: pyridoxal 5'-phosphate salvage (cofactor metabolism) in Vreelandella salicampi.
